NAD(+) biosynthesis in Neohortaea acidophila

Class: Cofactor biosynthesis. Proteins placed by automatic annotation (unreviewed entries).

Sub-pathway: nicotinate D-ribonucleotide from nicotinate
Step 1 of 1: nicotinate phosphoribosyltransferase (EC 6.3.4.21). Genes: BDY17DRAFT_291965 (A0A6A6Q335)
  5-phospho-alpha-D-ribose 1-diphosphate + nicotinate + ATP + H2O = nicotinate beta-D-ribonucleotide + ADP + phosphate + diphosphate [RHEA:36163]

Sub-pathway: quinolinate from L-kynurenine
Step 1 of 3: kynurenine 3-monooxygenase (EC 1.14.13.9). Genes: BNA4 (BDY17DRAFT_294769, A0A6A6PW61)
  L-kynurenine + NADPH + O2 + H(+) = 3-hydroxy-L-kynurenine + NADP(+) + H2O [RHEA:20545]
Step 2 of 3: kynureninase (EC 3.7.1.3). Genes: BNA5 (BDY17DRAFT_289878, A0A6A6Q609)
  L-kynurenine + H2O = anthranilate + L-alanine + H(+) [RHEA:16813]
  3-hydroxy-L-kynurenine + H2O = 3-hydroxyanthranilate + L-alanine + H(+) [RHEA:25143]
Step 3 of 3: 3-hydroxyanthranilate 3,4-dioxygenase (EC 1.13.11.6). Genes: BNA1 (BDY17DRAFT_298338, A0A6A6PRN1)
  3-hydroxyanthranilate + O2 = (2Z,4Z)-2-amino-3-carboxymuconate 6-semialdehyde [RHEA:17953]

Sub-pathway: nicotinate D-ribonucleotide from quinolinate
Step 1 of 1: nicotinate-nucleotide diphosphorylase (carboxylating) (EC 2.4.2.19). Genes: BDY17DRAFT_177279 (A0A6A6PR25)
  nicotinate beta-D-ribonucleotide + CO2 + diphosphate = quinolinate + 5-phospho-alpha-D-ribose 1-diphosphate + 2 H(+) [RHEA:12733]

Sub-pathway: deamido-NAD(+) from nicotinate D-ribonucleotide
Step 1 of 1: nicotinate-nucleotide adenylyltransferase (EC 2.7.7.18); nicotinamide-nucleotide adenylyltransferase (EC 2.7.7.1). Genes: BDY17DRAFT_293608 (A0A6A6Q0C9)
  nicotinate beta-D-ribonucleotide + ATP + H(+) = deamido-NAD(+) + diphosphate [RHEA:22860]
  beta-nicotinamide D-ribonucleotide + ATP + H(+) = diphosphate + NAD(+) [RHEA:21360]

Sub-pathway: NAD(+) from deamido-NAD(+) (L-Gln route)
Step 1 of 1: NAD(+) synthase (glutamine-hydrolyzing) (EC 6.3.5.1). Genes: BDY17DRAFT_302236 (A0A6A6PKV3)
  deamido-NAD(+) + L-glutamine + ATP + H2O = L-glutamate + AMP + diphosphate + NAD(+) + H(+) [RHEA:24384]
